L-lysine biosynthesis via AAA pathway in Smittium culicis

Class: Amino-acid biosynthesis. Proteins placed by automatic annotation (unreviewed entries).

Sub-pathway: L-lysine from L-alpha-aminoadipate (fungal route)
Step 1 of 3: L-aminoadipate-semialdehyde dehydrogenase (EC 1.2.1.31); L-2-aminoadipate reductase (EC 1.2.1.95). Genes: AYI70_g5860 (A0A1R1XSV9)
  (S)-2-amino-6-oxohexanoate + NAD(+) + H2O = L-2-aminoadipate + NADH + 2 H(+) [RHEA:12308]
  (S)-2-amino-6-oxohexanoate + NADP(+) + H2O = L-2-aminoadipate + NADPH + 2 H(+) [RHEA:12304]
  (S)-2-amino-6-oxohexanoate + AMP + diphosphate + NADP(+) = L-2-aminoadipate + NADPH + ATP + H(+) [RHEA:46936]
Step 1 of 3: L-aminoadipate-semialdehyde dehydrogenase (EC 1.2.1.31); L-2-aminoadipate reductase (EC 1.2.1.95). Genes: AYI69_g3871 (A0A1R1YIJ2)
  (S)-2-amino-6-oxohexanoate + NAD(+) + H2O = L-2-aminoadipate + NADH + 2 H(+) [RHEA:12308]
  (S)-2-amino-6-oxohexanoate + AMP + diphosphate + NADP(+) = L-2-aminoadipate + NADPH + ATP + H(+) [RHEA:46936]
  (S)-2-amino-6-oxohexanoate + NADP(+) + H2O = L-2-aminoadipate + NADPH + 2 H(+) [RHEA:12304]
Step 3 of 3: saccharopine dehydrogenase (NAD(+), L-lysine-forming) (EC 1.5.1.7). Genes: AYI70_g10421 (A0A1R1X6L3), AYI69_g8827 (A0A1R1XEG3), AYI70_g1603 (A0A1R1YBU4)
  L-saccharopine + NAD(+) + H2O = L-lysine + 2-oxoglutarate + NADH + H(+) [RHEA:12440]
